ammonia assimilation cycle III

Organism: Escherichia coli Nissle 1917
Source: ECOL316435-WGSCyc 22.0 (computationally predicted pathway/genome database)

Identifier: AMMASSIM-PWY
Synonyms: ammonia assimilation III; GS/GOGAT pathway
Pathway class: Ammonia Assimilation
Sub-pathways: glutamate biosynthesis I; glutamine biosynthesis I
Evidence: computational

Steps:
[glutamine biosynthesis I]
1. ammonia + L-glutamate + ATP => L-glutamine + ADP + phosphate (EC 6.3.1.2; GLUTAMINESYN-RXN)
   enzyme: Glutamine synthetase type I, encoded by GNBM-4434
[glutamate biosynthesis I]
2. H+ + L-glutamine + 2-oxoglutarate + NADPH => 2 L-glutamate + NADP+ (EC 1.4.1.13; GLUTAMATESYN-RXN)
   enzyme: Glutamate synthase [NADPH] small chain, encoded by GNBM-4187, GNBM-446, GNBM-2958, GNBM-1419
   enzyme: Glutamate synthase [NADPH] large chain, encoded by GNBM-1418

Genes (6): GNBM-4434, GNBM-4187, GNBM-446, GNBM-2958, GNBM-1419, GNBM-1418
